Organism: Brevibacillus laterosporus LMG 15441. Proteins placed by automatic annotation (unreviewed entries).

Sub-pathway: S-adenosyl-L-methionine from L-methionine
Step 1 of 1: methionine adenosyltransferase (EC 2.5.1.6). Genes: metK (BRLA_c043890, A0A075RBP5)
  L-methionine + ATP + H2O = S-adenosyl-L-methionine + phosphate + diphosphate [RHEA:21080]

Pathway: S-adenosyl-L-methionine biosynthesis (amino-acid biosynthesis) in Brevibacillus laterosporus LMG 15441.
